Transport, extracellular in Staphylococcus hyicus ATCC 11249
Subsystem of EMBL GEMs Staphylococcus hyicus ATCC 11249, a genome-scale metabolic model of Staphylococcus hyicus ATCC 11249. It holds 40 reactions and 47 genes.
The model file names no subsystems; reactions are grouped by the subsystem or pathway that their identifiers have in BiGG, VMH, KEGG or MetaCyc, so a group may be only a fragment of its pathway.

1. Acetaldehyde reversible transport (ACALDt)
   Acetaldehyde [extracellular space] <-> Acetaldehyde [cytosol]
   Genes: none (spontaneous)

2. N-acetylneuraminate proton symport (ACNAMt2)
   N-Acetylneuraminate [extracellular space] + H+ [extracellular space] -> N-Acetylneuraminate [cytosol] + H+ [cytosol]

3. Alpha ketoglutaratemalate transporter (AKGMAL)
   2-Oxoglutarate [cytosol] + L-Malate [extracellular space] <-> L-Malate [cytosol] + 2-Oxoglutarate [extracellular space]
   Genes: WP_082021575.1

4. L alanine reversible transport via proton symport (ALAt2r)
   L-Alanine [extracellular space] + H+ [extracellular space] <-> L-Alanine [cytosol] + H+ [cytosol]
   Genes: WP_039644136.1 or SHYC_RS07395 [WP_039645868_1] or SHYC_RS09040 [WP_039646469_1]

5. Alanine-Sodium symporter (ALAt4)
   L-Alanine [extracellular space] + Sodium [extracellular space] -> L-Alanine [cytosol] + Sodium [cytosol]
   Genes: WP_039644136.1

6. ARGtiDF (ARGt5r)
   L-Arginine [extracellular space] <-> L-Arginine [cytosol]

7. Lysine/Cadaverine antiporter (CADVt)
   1,5-Diaminopentane [cytosol] + H+ [extracellular space] + L-Lysine [extracellular space] -> H+ [cytosol] + L-Lysine [cytosol] + 1,5-Diaminopentane [extracellular space]

8. Choline transport via proton symport (CHLt2)
   Choline [extracellular space] + H+ [extracellular space] <-> Choline [cytosol] + H+ [cytosol]
   Genes: WP_039643901.1

9. Citrate transport via succinate antiport (CITt7)
   Succinate [cytosol] + Citrate [extracellular space] -> Citrate [cytosol] + Succinate [extracellular space]
   Genes: SHYC_RS02335 [WP_039644183_1]

10. CO2 transporter via diffusion (CO2t)
   CO2 [extracellular space] <-> CO2 [cytosol]
   Genes: none (spontaneous)

11. Cytidine transport in via sodium symport (CYTDt4)
   Cytidine [extracellular space] + Sodium [extracellular space] -> Cytidine [cytosol] + Sodium [cytosol]
   Genes: SHYC_RS01270 [WP_039643802_1] or SHYC_RS10215 [WP_039646879_1] or SHYC_RS10775 [WP_039647069_1]

12. D lactate transport via proton symport (D_LACt2)
   H+ [extracellular space] + D-Lactate [extracellular space] <-> H+ [cytosol] + D-Lactate [cytosol]
   Genes: SHYC_RS01045 [WP_039643718_1]

13. Deoxyribose transport via ABC system (DRIBabc)
   ATP [cytosol] + H2O [cytosol] + Deoxyribose [extracellular space] -> ADP [cytosol] + H+ [cytosol] + Phosphate [cytosol] + Deoxyribose [cytosol]
   Genes: rbsD [WP_039643769_1] and SHYC_RS01180 [WP_039643771_1] and SHYC_RS01185 [WP_039643773_1] and SHYC_RS01190 [WP_039643776_1]

14. Ethanolamine transport via diffusion  extracellular (ETHAt)
   Ethanolamine [extracellular space] <-> Ethanolamine [cytosol]

15. Glyceraldehyde facilitated diffusion (GLYALDt)
   D-Glyceraldehyde [extracellular space] <-> D-Glyceraldehyde [cytosol]
   Genes: SHYC_RS07660 [WP_039645964_1]

16. Glycerol transport via channel (GLYCt)
   Glycerol [cytosol] <-> Glycerol [extracellular space]
   Genes: SHYC_RS07660 [WP_039645964_1]

17. Glycine reversible transport via proton symport (GLYt2r)
   Glycine [extracellular space] + H+ [extracellular space] <-> Glycine [cytosol] + H+ [cytosol]
   Genes: WP_039644136.1 or SHYC_RS02765 [WP_039644340_1]

18. Glutathione transport (GTHRDt2)
   Reduced glutathione [extracellular space] -> Reduced glutathione [cytosol]

19. Guanine reversible transport via proton symport (GUAt2r)
   Guanine [extracellular space] + H+ [extracellular space] -> Guanine [cytosol] + H+ [cytosol]
   Genes: SHYC_RS03050 [WP_039644440_1]

20. H2O transport via diffusion (H2Ot)
   H2O [extracellular space] <-> H2O [cytosol]
   Genes: none (spontaneous)

21. H2St
   Hydrogen sulfide [extracellular space] <-> Hydrogen sulfide [cytosol]
   Genes: none (spontaneous)

22. Hypoxanthine reversible transport via proton symport (HXANt2r)
   H+ [extracellular space] + Hypoxanthine [extracellular space] -> H+ [cytosol] + Hypoxanthine [cytosol]
   Genes: SHYC_RS03050 [WP_039644440_1]

23. Potassium reversible transport  via proton symport (Kt2r)
   H+ [extracellular space] + Potassium [extracellular space] -> H+ [cytosol] + Potassium [cytosol]
   Genes: SHYC_RS06935 [WP_039645683_1] or SHYC_RS08650 [WP_039646332_1]

24. L lactate reversible transport via proton symport (L_LACt2r)
   H+ [extracellular space] + L-Lactate [extracellular space] <-> H+ [cytosol] + L-Lactate [cytosol]
   Genes: SHYC_RS01045 [WP_039643718_1] or SHYC_RS02530 [WP_039644254_1]

25. L lysine reversible transport via proton symport (LYSt2r)
   H+ [extracellular space] + L-Lysine [extracellular space] -> H+ [cytosol] + L-Lysine [cytosol]
   Genes: SHYC_RS06015 [WP_039645341_1] or SHYC_RS07510 [WP_039645907_1]

26. Nicotinic acid transport (NACt)
   Nicotinate [extracellular space] -> Nicotinate [cytosol]

27. Sodium proton antiporter  HNA is 11 (NAt3_1)
   Sodium [cytosol] + H+ [extracellular space] -> H+ [cytosol] + Sodium [extracellular space]
   Genes: SHYC_RS02710 [WP_039644320_1] or nhaC [WP_039644370_1] or nhaC [WP_039644563_1] or SHYC_RS09055 [WP_039646476_1] or (SHYC_RS09275 [WP_039646557_1] and WP_039646559.1 and mnhC1 [WP_039646561_1] and SHYC_RS09295 [WP_039646563_1] and SHYC_RS09300 [WP_039646565_1] and SHYC_RS09305 [WP_039646566_1] and SHYC_RS10310 [WP_039646913_1]) or (SHYC_RS09275 [WP_039646557_1] and WP_039646559.1 and mnhC1 [WP_039646561_1] and SHYC_RS09295 [WP_039646563_1] and SHYC_RS09300 [WP_039646565_1] and SHYC_RS09305 [WP_039646566_1] and SHYC_RS09290 [WP_039647695_1]) or (SHYC_RS09275 [WP_039646557_1] and WP_039646559.1 and mnhC1 [WP_039646561_1] and SHYC_RS09295 [WP_039646563_1] and SHYC_RS09300 [WP_039646565_1] and SHYC_RS10295 [WP_039646907_1] and SHYC_RS10310 [WP_039646913_1]) or (SHYC_RS09275 [WP_039646557_1] and WP_039646559.1 and mnhC1 [WP_039646561_1] and SHYC_RS09295 [WP_039646563_1] and SHYC_RS09300 [WP_039646565_1] and SHYC_RS10295 [WP_039646907_1] and SHYC_RS09290 [WP_039647695_1]) or (SHYC_RS09275 [WP_039646557_1] and WP_039646559.1 and mnhC1 [WP_039646561_1] and SHYC_RS09295 [WP_039646563_1] and SHYC_RS09305 [WP_039646566_1] and SHYC_RS10300 [WP_039646909_1] and SHYC_RS10310 [WP_039646913_1]) or (SHYC_RS09275 [WP_039646557_1] and WP_039646559.1 and mnhC1 [WP_039646561_1] and SHYC_RS09295 [WP_039646563_1] and SHYC_RS09305 [WP_039646566_1] and SHYC_RS10300 [WP_039646909_1] and SHYC_RS09290 [WP_039647695_1]) or (SHYC_RS09275 [WP_039646557_1] and WP_039646559.1 and mnhC1 [WP_039646561_1] and SHYC_RS09295 [WP_039646563_1] and SHYC_RS10295 [WP_039646907_1] and SHYC_RS10300 [WP_039646909_1] and SHYC_RS10310 [WP_039646913_1]) or (SHYC_RS09275 [WP_039646557_1] and WP_039646559.1 and mnhC1 [WP_039646561_1] and SHYC_RS09295 [WP_039646563_1] and SHYC_RS10295 [WP_039646907_1] and SHYC_RS10300 [WP_039646909_1] and SHYC_RS09290 [WP_039647695_1]) or (SHYC_RS09275 [WP_039646557_1] and WP_039646559.1 and mnhC1 [WP_039646561_1] and SHYC_RS09300 [WP_039646565_1] and SHYC_RS09305 [WP_039646566_1] and SHYC_RS10305 [WP_039646911_1] and SHYC_RS10310 [WP_039646913_1]) or (SHYC_RS09275 [WP_039646557_1] and WP_039646559.1 and mnhC1 [WP_039646561_1] and SHYC_RS09300 [WP_039646565_1] and SHYC_RS09305 [WP_039646566_1] and SHYC_RS10305 [WP_039646911_1] and SHYC_RS09290 [WP_039647695_1]) or (SHYC_RS09275 [WP_039646557_1] and WP_039646559.1 and mnhC1 [WP_039646561_1] and SHYC_RS09300 [WP_039646565_1] and SHYC_RS10295 [WP_039646907_1] and SHYC_RS10305 [WP_039646911_1] and SHYC_RS10310 [WP_039646913_1]) or (SHYC_RS09275 [WP_039646557_1] and WP_039646559.1 and mnhC1 [WP_039646561_1] and SHYC_RS09300 [WP_039646565_1] and SHYC_RS10295 [WP_039646907_1] and SHYC_RS10305 [WP_039646911_1] and SHYC_RS09290 [WP_039647695_1]) or (SHYC_RS09275 [WP_039646557_1] and WP_039646559.1 and mnhC1 [WP_039646561_1] and SHYC_RS09305 [WP_039646566_1] and SHYC_RS10300 [WP_039646909_1] and SHYC_RS10305 [WP_039646911_1] and SHYC_RS10310 [WP_039646913_1]) or (SHYC_RS09275 [WP_039646557_1] and WP_039646559.1 and mnhC1 [WP_039646561_1] and SHYC_RS09305 [WP_039646566_1] and SHYC_RS10300 [WP_039646909_1] and SHYC_RS10305 [WP_039646911_1] and SHYC_RS09290 [WP_039647695_1]) or (SHYC_RS09275 [WP_039646557_1] and WP_039646559.1 and mnhC1 [WP_039646561_1] and SHYC_RS10295 [WP_039646907_1] and SHYC_RS10300 [WP_039646909_1] and SHYC_RS10305 [WP_039646911_1] and SHYC_RS10310 [WP_039646913_1]) or (SHYC_RS09275 [WP_039646557_1] and WP_039646559.1 and mnhC1 [WP_039646561_1] and SHYC_RS10295 [WP_039646907_1] and SHYC_RS10300 [WP_039646909_1] and SHYC_RS10305 [WP_039646911_1] and SHYC_RS09290 [WP_039647695_1]) or (SHYC_RS09275 [WP_039646557_1] and WP_039646559.1 and SHYC_RS09295 [WP_039646563_1] and SHYC_RS09300 [WP_039646565_1] and SHYC_RS09305 [WP_039646566_1] and SHYC_RS10310 [WP_039646913_1] and mnhC2 [WP_039646915_1]) or (SHYC_RS09275 [WP_039646557_1] and WP_039646559.1 and SHYC_RS09295 [WP_039646563_1] and SHYC_RS09300 [WP_039646565_1] and SHYC_RS09305 [WP_039646566_1] and mnhC2 [WP_039646915_1] and SHYC_RS09290 [WP_039647695_1]) or (SHYC_RS09275 [WP_039646557_1] and WP_039646559.1 and SHYC_RS09295 [WP_039646563_1] and SHYC_RS09300 [WP_039646565_1] and SHYC_RS10295 [WP_039646907_1] and SHYC_RS10310 [WP_039646913_1] and mnhC2 [WP_039646915_1]) or (SHYC_RS09275 [WP_039646557_1] and WP_039646559.1 and SHYC_RS09295 [WP_039646563_1] and SHYC_RS09300 [WP_039646565_1] and SHYC_RS10295 [WP_039646907_1] and mnhC2 [WP_039646915_1] and SHYC_RS09290 [WP_039647695_1]) or (SHYC_RS09275 [WP_039646557_1] and WP_039646559.1 and SHYC_RS09295 [WP_039646563_1] and SHYC_RS09305 [WP_039646566_1] and SHYC_RS10300 [WP_039646909_1] and SHYC_RS10310 [WP_039646913_1] and mnhC2 [WP_039646915_1]) or (SHYC_RS09275 [WP_039646557_1] and WP_039646559.1 and SHYC_RS09295 [WP_039646563_1] and SHYC_RS09305 [WP_039646566_1] and SHYC_RS10300 [WP_039646909_1] and mnhC2 [WP_039646915_1] and SHYC_RS09290 [WP_039647695_1]) or (SHYC_RS09275 [WP_039646557_1] and WP_039646559.1 and SHYC_RS09295 [WP_039646563_1] and SHYC_RS10295 [WP_039646907_1] and SHYC_RS10300 [WP_039646909_1] and SHYC_RS10310 [WP_039646913_1] and mnhC2 [WP_039646915_1]) or (SHYC_RS09275 [WP_039646557_1] and WP_039646559.1 and SHYC_RS09295 [WP_039646563_1] and SHYC_RS10295 [WP_039646907_1] and SHYC_RS10300 [WP_039646909_1] and mnhC2 [WP_039646915_1] and SHYC_RS09290 [WP_039647695_1]) or (SHYC_RS09275 [WP_039646557_1] and WP_039646559.1 and SHYC_RS09300 [WP_039646565_1] and SHYC_RS09305 [WP_039646566_1] and SHYC_RS10305 [WP_039646911_1] and SHYC_RS10310 [WP_039646913_1] and mnhC2 [WP_039646915_1]) or (SHYC_RS09275 [WP_039646557_1] and WP_039646559.1 and SHYC_RS09300 [WP_039646565_1] and SHYC_RS09305 [WP_039646566_1] and SHYC_RS10305 [WP_039646911_1] and mnhC2 [WP_039646915_1] and SHYC_RS09290 [WP_039647695_1]) or (SHYC_RS09275 [WP_039646557_1] and WP_039646559.1 and SHYC_RS09300 [WP_039646565_1] and SHYC_RS10295 [WP_039646907_1] and SHYC_RS10305 [WP_039646911_1] and SHYC_RS10310 [WP_039646913_1] and mnhC2 [WP_039646915_1]) or (SHYC_RS09275 [WP_039646557_1] and WP_039646559.1 and SHYC_RS09300 [WP_039646565_1] and SHYC_RS10295 [WP_039646907_1] and SHYC_RS10305 [WP_039646911_1] and mnhC2 [WP_039646915_1] and SHYC_RS09290 [WP_039647695_1]) or (SHYC_RS09275 [WP_039646557_1] and WP_039646559.1 and SHYC_RS09305 [WP_039646566_1] and SHYC_RS10300 [WP_039646909_1] and SHYC_RS10305 [WP_039646911_1] and SHYC_RS10310 [WP_039646913_1] and mnhC2 [WP_039646915_1]) or (SHYC_RS09275 [WP_039646557_1] and WP_039646559.1 and SHYC_RS09305 [WP_039646566_1] and SHYC_RS10300 [WP_039646909_1] and SHYC_RS10305 [WP_039646911_1] and mnhC2 [WP_039646915_1] and SHYC_RS09290 [WP_039647695_1]) or (SHYC_RS09275 [WP_039646557_1] and WP_039646559.1 and SHYC_RS10295 [WP_039646907_1] and SHYC_RS10300 [WP_039646909_1] and SHYC_RS10305 [WP_039646911_1] and SHYC_RS10310 [WP_039646913_1] and mnhC2 [WP_039646915_1]) or (SHYC_RS09275 [WP_039646557_1] and WP_039646559.1 and SHYC_RS10295 [WP_039646907_1] and SHYC_RS10300 [WP_039646909_1] and SHYC_RS10305 [WP_039646911_1] and mnhC2 [WP_039646915_1] and SHYC_RS09290 [WP_039647695_1]) or (SHYC_RS09275 [WP_039646557_1] and mnhC1 [WP_039646561_1] and SHYC_RS09295 [WP_039646563_1] and SHYC_RS09300 [WP_039646565_1] and SHYC_RS09305 [WP_039646566_1] and SHYC_RS10310 [WP_039646913_1] and SHYC_RS10320 [WP_039646917_1]) or (SHYC_RS09275 [WP_039646557_1] and mnhC1 [WP_039646561_1] and SHYC_RS09295 [WP_039646563_1] and SHYC_RS09300 [WP_039646565_1] and SHYC_RS09305 [WP_039646566_1] and SHYC_RS10320 [WP_039646917_1] and SHYC_RS09290 [WP_039647695_1]) or (SHYC_RS09275 [WP_039646557_1] and mnhC1 [WP_039646561_1] and SHYC_RS09295 [WP_039646563_1] and SHYC_RS09300 [WP_039646565_1] and SHYC_RS10295 [WP_039646907_1] and SHYC_RS10310 [WP_039646913_1] and SHYC_RS10320 [WP_039646917_1]) or (SHYC_RS09275 [WP_039646557_1] and mnhC1 [WP_039646561_1] and SHYC_RS09295 [WP_039646563_1] and SHYC_RS09300 [WP_039646565_1] and SHYC_RS10295 [WP_039646907_1] and SHYC_RS10320 [WP_039646917_1] and SHYC_RS09290 [WP_039647695_1]) or (SHYC_RS09275 [WP_039646557_1] and mnhC1 [WP_039646561_1] and SHYC_RS09295 [WP_039646563_1] and SHYC_RS09305 [WP_039646566_1] and SHYC_RS10300 [WP_039646909_1] and SHYC_RS10310 [WP_039646913_1] and SHYC_RS10320 [WP_039646917_1]) or (SHYC_RS09275 [WP_039646557_1] and mnhC1 [WP_039646561_1] and SHYC_RS09295 [WP_039646563_1] and SHYC_RS09305 [WP_039646566_1] and SHYC_RS10300 [WP_039646909_1] and SHYC_RS10320 [WP_039646917_1] and SHYC_RS09290 [WP_039647695_1]) or (SHYC_RS09275 [WP_039646557_1] and mnhC1 [WP_039646561_1] and SHYC_RS09295 [WP_039646563_1] and SHYC_RS10295 [WP_039646907_1] and SHYC_RS10300 [WP_039646909_1] and SHYC_RS10310 [WP_039646913_1] and SHYC_RS10320 [WP_039646917_1]) or (SHYC_RS09275 [WP_039646557_1] and mnhC1 [WP_039646561_1] and SHYC_RS09295 [WP_039646563_1] and SHYC_RS10295 [WP_039646907_1] and SHYC_RS10300 [WP_039646909_1] and SHYC_RS10320 [WP_039646917_1] and SHYC_RS09290 [WP_039647695_1]) or (SHYC_RS09275 [WP_039646557_1] and mnhC1 [WP_039646561_1] and SHYC_RS09300 [WP_039646565_1] and SHYC_RS09305 [WP_039646566_1] and SHYC_RS10305 [WP_039646911_1] and SHYC_RS10310 [WP_039646913_1] and SHYC_RS10320 [WP_039646917_1]) or (SHYC_RS09275 [WP_039646557_1] and mnhC1 [WP_039646561_1] and SHYC_RS09300 [WP_039646565_1] and SHYC_RS09305 [WP_039646566_1] and SHYC_RS10305 [WP_039646911_1] and SHYC_RS10320 [WP_039646917_1] and SHYC_RS09290 [WP_039647695_1]) or (SHYC_RS09275 [WP_039646557_1] and mnhC1 [WP_039646561_1] and SHYC_RS09300 [WP_039646565_1] and SHYC_RS10295 [WP_039646907_1] and SHYC_RS10305 [WP_039646911_1] and SHYC_RS10310 [WP_039646913_1] and SHYC_RS10320 [WP_039646917_1]) or (SHYC_RS09275 [WP_039646557_1] and mnhC1 [WP_039646561_1] and SHYC_RS09300 [WP_039646565_1] and SHYC_RS10295 [WP_039646907_1] and SHYC_RS10305 [WP_039646911_1] and SHYC_RS10320 [WP_039646917_1] and SHYC_RS09290 [WP_039647695_1]) or (SHYC_RS09275 [WP_039646557_1] and mnhC1 [WP_039646561_1] and SHYC_RS09305 [WP_039646566_1] and SHYC_RS10300 [WP_039646909_1] and SHYC_RS10305 [WP_039646911_1] and SHYC_RS10310 [WP_039646913_1] and SHYC_RS10320 [WP_039646917_1]) or (SHYC_RS09275 [WP_039646557_1] and mnhC1 [WP_039646561_1] and SHYC_RS09305 [WP_039646566_1] and SHYC_RS10300 [WP_039646909_1] and SHYC_RS10305 [WP_039646911_1] and SHYC_RS10320 [WP_039646917_1] and SHYC_RS09290 [WP_039647695_1]) or (SHYC_RS09275 [WP_039646557_1] and mnhC1 [WP_039646561_1] and SHYC_RS10295 [WP_039646907_1] and SHYC_RS10300 [WP_039646909_1] and SHYC_RS10305 [WP_039646911_1] and SHYC_RS10310 [WP_039646913_1] and SHYC_RS10320 [WP_039646917_1]) or (SHYC_RS09275 [WP_039646557_1] and mnhC1 [WP_039646561_1] and SHYC_RS10295 [WP_039646907_1] and SHYC_RS10300 [WP_039646909_1] and SHYC_RS10305 [WP_039646911_1] and SHYC_RS10320 [WP_039646917_1] and SHYC_RS09290 [WP_039647695_1]) or (SHYC_RS09275 [WP_039646557_1] and SHYC_RS09295 [WP_039646563_1] and SHYC_RS09300 [WP_039646565_1] and SHYC_RS09305 [WP_039646566_1] and SHYC_RS10310 [WP_039646913_1] and mnhC2 [WP_039646915_1] and SHYC_RS10320 [WP_039646917_1]) or (SHYC_RS09275 [WP_039646557_1] and SHYC_RS09295 [WP_039646563_1] and SHYC_RS09300 [WP_039646565_1] and SHYC_RS09305 [WP_039646566_1] and mnhC2 [WP_039646915_1] and SHYC_RS10320 [WP_039646917_1] and SHYC_RS09290 [WP_039647695_1]) or (SHYC_RS09275 [WP_039646557_1] and SHYC_RS09295 [WP_039646563_1] and SHYC_RS09300 [WP_039646565_1] and SHYC_RS10295 [WP_039646907_1] and SHYC_RS10310 [WP_039646913_1] and mnhC2 [WP_039646915_1] and SHYC_RS10320 [WP_039646917_1]) or (SHYC_RS09275 [WP_039646557_1] and SHYC_RS09295 [WP_039646563_1] and SHYC_RS09300 [WP_039646565_1] and SHYC_RS10295 [WP_039646907_1] and mnhC2 [WP_039646915_1] and SHYC_RS10320 [WP_039646917_1] and SHYC_RS09290 [WP_039647695_1]) or (SHYC_RS09275 [WP_039646557_1] and SHYC_RS09295 [WP_039646563_1] and SHYC_RS09305 [WP_039646566_1] and SHYC_RS10300 [WP_039646909_1] and SHYC_RS10310 [WP_039646913_1] and mnhC2 [WP_039646915_1] and SHYC_RS10320 [WP_039646917_1]) or (SHYC_RS09275 [WP_039646557_1] and SHYC_RS09295 [WP_039646563_1] and SHYC_RS09305 [WP_039646566_1] and SHYC_RS10300 [WP_039646909_1] and mnhC2 [WP_039646915_1] and SHYC_RS10320 [WP_039646917_1] and SHYC_RS09290 [WP_039647695_1]) or (SHYC_RS09275 [WP_039646557_1] and SHYC_RS09295 [WP_039646563_1] and SHYC_RS10295 [WP_039646907_1] and SHYC_RS10300 [WP_039646909_1] and SHYC_RS10310 [WP_039646913_1] and mnhC2 [WP_039646915_1] and SHYC_RS10320 [WP_039646917_1]) or (SHYC_RS09275 [WP_039646557_1] and SHYC_RS09295 [WP_039646563_1] and SHYC_RS10295 [WP_039646907_1] and SHYC_RS10300 [WP_039646909_1] and mnhC2 [WP_039646915_1] and SHYC_RS10320 [WP_039646917_1] and SHYC_RS09290 [WP_039647695_1]) or (SHYC_RS09275 [WP_039646557_1] and SHYC_RS09300 [WP_039646565_1] and SHYC_RS09305 [WP_039646566_1] and SHYC_RS10305 [WP_039646911_1] and SHYC_RS10310 [WP_039646913_1] and mnhC2 [WP_039646915_1] and SHYC_RS10320 [WP_039646917_1]) or (SHYC_RS09275 [WP_039646557_1] and SHYC_RS09300 [WP_039646565_1] and SHYC_RS09305 [WP_039646566_1] and SHYC_RS10305 [WP_039646911_1] and mnhC2 [WP_039646915_1] and SHYC_RS10320 [WP_039646917_1] and SHYC_RS09290 [WP_039647695_1]) or (SHYC_RS09275 [WP_039646557_1] and SHYC_RS09300 [WP_039646565_1] and SHYC_RS10295 [WP_039646907_1] and SHYC_RS10305 [WP_039646911_1] and SHYC_RS10310 [WP_039646913_1] and mnhC2 [WP_039646915_1] and SHYC_RS10320 [WP_039646917_1]) or (SHYC_RS09275 [WP_039646557_1] and SHYC_RS09300 [WP_039646565_1] and SHYC_RS10295 [WP_039646907_1] and SHYC_RS10305 [WP_039646911_1] and mnhC2 [WP_039646915_1] and SHYC_RS10320 [WP_039646917_1] and SHYC_RS09290 [WP_039647695_1]) or (SHYC_RS09275 [WP_039646557_1] and SHYC_RS09305 [WP_039646566_1] and SHYC_RS10300 [WP_039646909_1] and SHYC_RS10305 [WP_039646911_1] and SHYC_RS10310 [WP_039646913_1] and mnhC2 [WP_039646915_1] and SHYC_RS10320 [WP_039646917_1]) or (SHYC_RS09275 [WP_039646557_1] and SHYC_RS09305 [WP_039646566_1] and SHYC_RS10300 [WP_039646909_1] and SHYC_RS10305 [WP_039646911_1] and mnhC2 [WP_039646915_1] and SHYC_RS10320 [WP_039646917_1] and SHYC_RS09290 [WP_039647695_1]) or (SHYC_RS09275 [WP_039646557_1] and SHYC_RS10295 [WP_039646907_1] and SHYC_RS10300 [WP_039646909_1] and SHYC_RS10305 [WP_039646911_1] and SHYC_RS10310 [WP_039646913_1] and mnhC2 [WP_039646915_1] and SHYC_RS10320 [WP_039646917_1]) or (SHYC_RS09275 [WP_039646557_1] and SHYC_RS10295 [WP_039646907_1] and SHYC_RS10300 [WP_039646909_1] and SHYC_RS10305 [WP_039646911_1] and mnhC2 [WP_039646915_1] and SHYC_RS10320 [WP_039646917_1] and SHYC_RS09290 [WP_039647695_1])

28. Sodium proton antiporter (H:NA is 1.5) (NAt3_15)
   2 Sodium [cytosol] + 3 H+ [extracellular space] -> 3 H+ [cytosol] + 2 Sodium [extracellular space]
   Genes: SHYC_RS01205 [WP_039643781_1] or SHYC_RS09320 [WP_039646572_1]

29. Ammonia reversible transport (NH4t)
   Ammonium [extracellular space] <-> Ammonium [cytosol]
   Genes: none (spontaneous)

30. NO transport (diffusion) (NOt)
   Nitric oxide [extracellular space] <-> Nitric oxide [cytosol]

31. O2 transport  diffusion (O2t)
   O2 [extracellular space] <-> O2 [cytosol]
   Genes: none (spontaneous)

32. Phosphate reversible transport via symport (PIt2r)
   H+ [extracellular space] + Phosphate [extracellular space] <-> H+ [cytosol] + Phosphate [cytosol]
   Genes: SHYC_RS10155 [WP_039646857_1]

33. Na+/Proline-L symporter (PROt4)
   Sodium [extracellular space] + L-Proline [extracellular space] -> Sodium [cytosol] + L-Proline [cytosol]
   Genes: SHYC_RS02895 [WP_039644390_1] or putP [WP_039644773_1]

34. Spermidine transport out via proton antiport (SPMDt3)
   Spermidine [cytosol] + H+ [extracellular space] -> H+ [cytosol] + Spermidine [extracellular space]
   Genes: norA [WP_039646797_1]

35. Thymidine transport in via sodium symport (THMDt4)
   Sodium [extracellular space] + Thymidine [extracellular space] -> Sodium [cytosol] + Thymidine [cytosol]
   Genes: SHYC_RS01270 [WP_039643802_1] or SHYC_RS10215 [WP_039646879_1] or SHYC_RS10775 [WP_039647069_1]

36. Urea transport via facilitate diffusion (UREAt)
   Urea [extracellular space] <-> Urea [cytosol]
   Genes: WP_039643997.1 or SHYC_RS07660 [WP_039645964_1]

37. Uridine transport in via sodium symport (URIt4)
   Sodium [extracellular space] + Uridine [extracellular space] -> Sodium [cytosol] + Uridine [cytosol]
   Genes: SHYC_RS01270 [WP_039643802_1] or SHYC_RS10215 [WP_039646879_1] or SHYC_RS10775 [WP_039647069_1]

38. Xanthine reversible transport (XANt)
   Xanthine [extracellular space] <-> Xanthine [cytosol]
   Genes: pbuX [WP_039647292_1]

39. Ornithine transport via diffusion (ORNt)
   Ornithine [extracellular space] <-> Ornithine [cytosol]

40. Putrescine/ornithine antiporter (PTRCORNt7)
   Ornithine [cytosol] + Putrescine [extracellular space] <-> Putrescine [cytosol] + Ornithine [extracellular space]
   Genes: SHYC_RS10440 [WP_039646959_1]

Genes: WP_082021575.1, WP_039644136.1, SHYC_RS07395, SHYC_RS09040, WP_039643901.1, SHYC_RS02335, SHYC_RS01270, SHYC_RS10215, SHYC_RS10775, SHYC_RS01045, rbsD, SHYC_RS01180, SHYC_RS01185, SHYC_RS01190, SHYC_RS07660, SHYC_RS02765, SHYC_RS03050, SHYC_RS06935, SHYC_RS08650, SHYC_RS02530, SHYC_RS06015, SHYC_RS07510, SHYC_RS02710, nhaC, SHYC_RS09055, SHYC_RS09275, WP_039646559.1, mnhC1, SHYC_RS09295, SHYC_RS09300, SHYC_RS09305, SHYC_RS10310, SHYC_RS09290, SHYC_RS10295, SHYC_RS10300, SHYC_RS10305, mnhC2, SHYC_RS10320, SHYC_RS01205, SHYC_RS09320, SHYC_RS10155, SHYC_RS02895, putP, SHYC_RS10440, norA, WP_039643997.1, pbuX